EMBL GEMs Chlamydia trachomatis D UW 3 CX: Arginine and proline metabolism
Organism: Chlamydia trachomatis D UW 3 CX
3 reactions and 2 genes.
The model file names no subsystems; reactions are grouped by the subsystem or pathway that their identifiers have in BiGG, VMH, KEGG or MetaCyc, so a group may be only a fragment of its pathway.

1. Aminopeptidase (pro-gly)
   H2O + L-Prolinylglycine -> Glycine + L-Proline  (cytosol)
   Genes: NP_219548.1

2. Arginine decarboxylase, EC 4.1.1.19
   L-Arginine + H+ -> Agmatine + CO2  (cytosol)
   Genes: NP_219882.1

3. Ornithine carbamoyltransferase, EC 2.1.3.3
   Carbamoyl phosphate + Ornithine <-> L-Citrulline + H+ + Phosphate  (cytosol)

Genes: NP_219548.1, NP_219882.1